Organism: Frischella perrara PEB0191, genome GCF_000807275.1 (Gammaproteobacteria); 11 of 14 orthologous groups of one pathway present.

- GlnS, Glutamyl-tRNA synthetase (COG0008; EC 6.1.1.17): FPB0191_RS00275 (WP_039103181.1, 474 aa), FPB0191_RS09735 (WP_039105687.1, 294 aa), FPB0191_RS10175 (WP_039105839.1, 552 aa)
- HemA, Glutamyl-tRNA reductase (COG0373; EC 1.2.1.70): FPB0191_RS05385 (WP_039104517.1, 428 aa)
- HemL, Glutamate-1-semialdehyde aminotransferase (COG0001; EC 5.4.3.8): FPB0191_RS05315 (WP_039104494.1, 426 aa)
- HemB, Delta-aminolevulinic acid dehydratase (porphobilinogen synthase) (COG0113; EC 4.2.1.24): FPB0191_RS01905 (WP_039103610.1, 335 aa)
- HemC, Porphobilinogen deaminase (COG0181; EC 2.5.1.61): FPB0191_RS03670 (WP_039104117.1, 306 aa)
- HemD, Uroporphyrinogen-III synthase (COG1587; EC 4.2.1.75): FPB0191_RS03665 (WP_039104115.1, 260 aa)
- HemE, Uroporphyrinogen-III decarboxylase (COG0407; EC 4.1.1.37): FPB0191_RS00240 (WP_039103167.1, 352 aa)
- HemN, Coproporphyrinogen III oxidase, SAM-dependent (COG0635; EC 1.3.98.3): FPB0191_RS04490 (WP_082018230.1, 474 aa), FPB0191_RS08375 (WP_039105300.1, 461 aa), FPB0191_RS08525 (WP_202965329.1, 376 aa)
- FldA, Protoporphyrinogen IX dehydrogenase (menaquionone) (COG0716; EC 1.3.5.3): FPB0191_RS07455 (WP_039105060.1, 170 aa)
- HemH, Protoheme ferro-lyase (ferrochelatase) (COG0276; EC 4.99.1.1): FPB0191_RS09330 (WP_039105574.1, 317 aa)
- CysG2, Siroheme synthase (precorrin-2 oxidase/ferrochelatase domain) (COG1648; EC 1.3.1.76): FPB0191_RS00465 (WP_039103242.1, 457 aa)
Not found in this genome: HemF (COG0408), HemY (COG1232), HemJ (COG1981)

Pathway or system: Heme biosynthesis.
